One subsystem of EMBL GEMs Nocardioides jensenii JCM 1364 NBRC 14755, a genome-scale metabolic model of Nocardioides jensenii JCM 1364 NBRC 14755: 10 reactions and 13 genes.
The model file names no subsystems; reactions are grouped by the subsystem or pathway that their identifiers have in BiGG, VMH, KEGG or MetaCyc, so a group may be only a fragment of its pathway.

1. Oxoglutarate dehydrogenase (dihydrolipoamide S-succinyltransferase), EC 2.3.1.61
   CoA + S Succinyldihydrolipoamide => Succinyl-CoA + Dihydrolipoamide  (cytosol)
   Genes: WP_067432407.1 or WP_082748884.1

2. Succinyl-CoA synthetase (ADP-forming), EC 6.2.1.5
   ATP + CoA + Succinate <=> ADP + Phosphate + Succinyl-CoA  (cytosol)
   Genes: WP_067435405.1 and WP_067435408.1

3. Fumarase, EC 4.2.1.2
   Fumarate + H2O <=> L-Malate  (cytosol)
   Genes: WP_067435676.1 or WP_067441658.1

4. Malate dehydrogenase, EC 1.1.1.37
   L-Malate + NAD+ <=> H+ + NADH + Oxaloacetate  (cytosol)
   Genes: WP_067435368.1

5. Citrate synthase, EC 2.3.3.3
   Acetyl-CoA + H2O + Oxaloacetate => Citrate + CoA + H+  (cytosol)
   Genes: WP_067435434.1 or WP_067441909.1

6. Aconitase, EC 4.2.1.3
   Citrate <=> Isocitrate  (cytosol)
   Genes: WP_067433253.1 or WP_067436435.1

7. Aconitase (half-reaction B, Isocitrate hydro-lyase), EC 4.2.1.3
   Cis-Aconitate + H2O <=> Isocitrate  (cytosol)
   Genes: WP_067433253.1

8. Isocitrate dehydrogenase (NADP), EC 1.1.1.42
   Isocitrate + NADP+ <=> 2-Oxoglutarate + CO2 + NADPH  (cytosol)
   Genes: WP_067435362.1

9. 2 oxoglutarate decarboxylase, EC 4.1.1.71
   2-Oxoglutarate + H+ => CO2 + Succinic semialdehyde  (cytosol)
   Genes: WP_067437161.1

10. Aconitase (half-reaction A, Citrate hydro-lyase), EC 4.2.1.3
   Citrate <=> Cis-Aconitate + H2O  (cytosol)
   Genes: WP_067433253.1

Subsystem: Citric Acid Cycle